LPS core biosynthesis in Swingsia samuiensis

Class: Bacterial outer membrane biogenesis. Proteins placed by automatic annotation (unreviewed entries).

Member: lipid IVA 3-deoxy-D-manno-octulosonic acid transferase (EC 2.4.99.12). Genes: E3D00_08840 (A0A4Y6UKR0)
  lipid IVA (E. coli) + CMP-3-deoxy-beta-D-manno-octulosonate = alpha-Kdo-(2->6)-lipid IVA (E. coli) + CMP + H(+) [RHEA:28066]
